MapMan bin: Protein homeostasis > proteolysis > metallopeptidase activities > FtsH endopeptidase activities > FtsH mitochondrial protease complexes > FtsH3/10 matrix-AAA protease heterodimers > component Fts3/10
Species: Trifolium pratense
Database: MapMan bin assignment (PLAZA 5.0)
Identifier: 19.4.5.8.1.2.1
Parent bin: Protein homeostasis > proteolysis > metallopeptidase activities > FtsH endopeptidase activities > FtsH mitochondrial protease complexes > FtsH3/10 matrix-AAA protease heterodimers

Genes assigned to this bin (3):
- TPR.G23594
- TPR.G19240
- TPR.G1425
